Organism: Pontivivens marinum. Proteins placed by automatic annotation (unreviewed entries).

Member: apolipoprotein N-acyltransferase (EC 2.3.1.269). Genes: lnt (SAMN06273572_101472, A0A2C9CMU0)
  N-terminal S-1,2-diacyl-sn-glyceryl-L-cysteinyl-[lipoprotein] + a glycerophospholipid = N-acyl-S-1,2-diacyl-sn-glyceryl-L-cysteinyl-[lipoprotein] + a 2-acyl-sn-glycero-3-phospholipid + H(+) [RHEA:48228]

Pathway: lipoprotein biosynthesis (N-acyl transfer) (protein modification) in Pontivivens marinum.
